Chlorophyll a biosynthesis I

Organism: Aegilops tauschii
Source: Plant Reactome R-ATA-1119412

Inferred computationally, by protein orthology, from the curated rice pathway; names of forms and residue numbers follow that pathway's proteins.

Part of: Cofactor biosyntheses

Steps:

Step 1. chlorophyllide a+phytyl-PP->chlorophyll a+diphosphate
Inputs: chlorophyllide a + phytyl-PP
Outputs: chlorophyll a + PPi
Location: plastid stroma
Enzyme or catalyst: LOC109739353, chlorophyll synthetase activity (EC 2.5.1.62)
Where:
  phytyl-PP = (E)-3,7,11,15-tetramethylhexadec-2-en-1-yl diphosphate

Members (1): LOC109739353